# pth2
Organism: Danio rerio
Protein name: Tuberoinfundibular peptide of 39 residues

Receptors in cell-cell communication lists:
- pth1r: listed by CellChatDB, ConnectomeDB2025; PTH signalling; secreted signaling; KEGG: mmu04080; inferred from the human pair; PMID 11159842
- pth2ra: listed by CellChatDB, ConnectomeDB2025; PTH signalling; secreted signaling; KEGG: mmu04080; inferred from the human pair; PMID 10854439, 11159842, 11602681
- pth2rb: listed by CellChatDB; PTH signalling; secreted signaling; KEGG: mmu04080